MapMan bin: Protein biosynthesis > organelle machinery > mitochondrial ribosome biogenesis > large ribosomal subunit proteome > component mL53
Species: Lotus japonicus
Database: MapMan bin assignment (MapMan store resource 543)
Identifier: 17.6.1.2.35
Parent bin: Protein biosynthesis > organelle machinery > mitochondrial ribosome biogenesis > large ribosomal subunit proteome

Genes assigned to this bin (1):
- lotjagi1g1v0427000
